Protoporphyrin-IX biosynthesis in Sulfurospirillum barnesii SES-3

Class: Porphyrin-containing compound metabolism. Proteins placed by automatic annotation (unreviewed entries).

Sub-pathway: 5-aminolevulinate from L-glutamyl-tRNA(Glu)
Step 1 of 2: glutamyl-tRNA reductase (EC 1.2.1.70). Genes: hemA (Sulba_1387, I3XXK2)
  (S)-4-amino-5-oxopentanoate + tRNA(Glu) + NADP(+) = L-glutamyl-tRNA(Glu) + NADPH + H(+) [RHEA:12344]
Step 2 of 2: glutamate-1-semialdehyde 2,1-aminomutase (EC 5.4.3.8). Genes: hemL (Sulba_0904, I3XW81)
  (S)-4-amino-5-oxopentanoate = 5-aminolevulinate [RHEA:14265]

Sub-pathway: coproporphyrinogen-III from 5-aminolevulinate
Step 1 of 4: porphobilinogen synthase (EC 4.2.1.24). Genes: Sulba_0426 (I3XUX0)
  2 5-aminolevulinate = porphobilinogen + 2 H2O + H(+) [RHEA:24064]
Step 2 of 4: hydroxymethylbilane synthase (EC 2.5.1.61). Genes: hemC (Sulba_1383, I3XXJ8)
  4 porphobilinogen + H2O = hydroxymethylbilane + 4 NH4(+) [RHEA:13185]
Step 4 of 4: uroporphyrinogen decarboxylase (EC 4.1.1.37). Genes: hemE (Sulba_0340, I3XUP2)
  uroporphyrinogen III + 4 H(+) = coproporphyrinogen III + 4 CO2 [RHEA:19865]

Sub-pathway: protoporphyrinogen-IX from coproporphyrinogen-III (AdoMet route)
Step 1 of 1: coproporphyrinogen dehydrogenase (EC 1.3.98.3). Genes: Sulba_0429 (I3XUX3)
  coproporphyrinogen III + 2 S-adenosyl-L-methionine = protoporphyrinogen IX + 2 5'-deoxyadenosine + 2 L-methionine + 2 CO2 [RHEA:15425]

Sub-pathway: protoporphyrin-IX from protoporphyrinogen-IX
Step 1 of 1. Genes: Sulba_0105 (I3XU08), Sulba_0684 (I3XVL7)
  protoporphyrinogen IX + 3 A = protoporphyrin IX + 3 AH2 [RHEA:62000]
